Pathway: Mannose type O-glycan biosynthesis - Pieris brassicae (large cabbage white)
KEGG pathway pbx00515
Organism: Pieris brassicae (large cabbage white) (Eukaryotes > Animals > Insects > Lepidoptera)
The steps and any description are KEGG's general ones. This genome's genes are matched to them by orthology.
Class: Metabolism > Glycan biosynthesis and metabolism

Biosynthesis of mammalian O-mannosyl glycans is initiated by the transfer of mannose from mannose-P-Dol to serine or threonine residue, followed by extensions with N-acetylglucosamine (GlcNAc) and galactose (Gal) to generate core M1, M2 and M3 glycans. Core M1 and M2 glycans can then be further attached by fucose residues, sialic acid terminals and sulfatded glucuroinc acid terminals. Core M3 glycan is involved in the synthesis of alpha-dystroglycan, a heavily glycosylated protein found in muscle and brain tissues. Core M3 glycan contains a tandem repeat of ribitol 5-phosphate (Rbo5P) and -alpha3-GlcA-beta3-Xyl- repeating structures. Defects of genes encoding core glycans and modified core M3 glycans are associated with various congenital diseases, such as muscular dystrophies caused by reduced O-mannosylation of alpha-dystroglycan in skeletal muscles.

Reactions:
  Dolichyl phosphate D-mannose + [Protein]-L-serine => (Man)1 (Ser/Thr)1. Dolichyl phosphate D-mannose + [Protein]-L-serine <=> Dolichyl phosphate + G13027 (R07620, EC 2.4.1.109). Catalysed by dolichyl-phosphate-mannose-protein mannosyltransferase: rt (123707373), twisted (123716543).
  (GalNAc)1 (GlcNAc)1 (Man)1 (Rib-ol)1 (P)2 (Ser/Thr)1 => (GalNAc)1 (GlcNAc)1 (Man)1 (Rib-ol)2 (P)3 (Ser/Thr)1. G13093 + CDP-ribitol <=> G13094 + CMP (R12295, EC 2.7.8.-). Catalysed by fukutin-related protein: 123713160.
  (GalNAc)1 (GlcNAc)1 (Man)1 (Rib-ol)2 (Xyl)1 (P)3 (Ser/Thr)1 => (GalNAc)1 (GlcA)1 (GlcNAc)1 (Man)1 (Rib-ol)2 (Xyl)1 (P)3 (Ser/Thr)1. G13095 + UDP-D-glucuronate <=> G13096 + UDP (R12296, EC 2.4.1.-). Catalysed by beta-1,4-glucuronyltransferase 1: 123711167.
  (GalNAc)1 (GlcA)1 (GlcNAc)1 (Man)1 (Rib-ol)2 (Xyl)1 (P)3 (Ser/Thr)1 => (GalNAc)1 (GlcA)1 (GlcNAc)1 (Man)1 (Rib-ol)2 (Xyl)2 (P)3 (Ser/Thr)1. G13096 + UDP-D-xylose <=> G13097 + UDP (R12297, EC 2.4.2.-). Catalysed by glycosyltransferase-like protein LARGE: 123711009.
  (GalNAc)1 (GlcA)1 (GlcNAc)1 (Man)1 (Rib-ol)2 (Xyl)2 (P)3 (Ser/Thr)1 => (GalNAc)1 (GlcA)2 (GlcNAc)1 (Man)1 (Rib-ol)2 (Xyl)2 (P)3 (Ser/Thr)1. G13097 + UDP-D-glucuronate <=> G13098 + UDP (R12298, EC 2.4.1.-). Catalysed by glycosyltransferase-like protein LARGE: 123711009.
